One subsystem of EMBL GEMs Streptomyces acidiscabies 84 104, a genome-scale metabolic model of Streptomyces acidiscabies 84 104: 144 reactions and 83 genes.
The model file names no subsystems; reactions are grouped by the subsystem or pathway that their identifiers have in BiGG, VMH, KEGG or MetaCyc, so a group may be only a fragment of its pathway.

1. 1,2 diacylglycerol transport via flipping (periplasm to cytoplasm, n-C16:1)
   1,2-Diacyl-sn-glycerol (dihexadec-9-enoyl, n-C16:1) [periplasm] -> 1,2-Diacyl-sn-glycerol (dihexadec-9-enoyl, n-C16:1) [cytosol]

2. 1,2 diacylglycerol transport via flipping (periplasm to cytoplasm, n-C18:0)
   1,2-Diacyl-sn-glycerol (dioctadecanoyl, n-C18:0) [periplasm] -> 1,2-Diacyl-sn-glycerol (dioctadecanoyl, n-C18:0) [cytosol]

3. 2-Acyl-sn-glycero-3-phosphoethanolamine (n-C12:0) transporter via facilitated diffusion (periplasm)
   2-Acyl-sn-glycero-3-phosphoethanolamine (n-C12:0) [periplasm] -> 2-Acyl-sn-glycero-3-phosphoethanolamine (n-C12:0) [cytosol]

4. 2-Acyl-sn-glycero-3-phosphoethanolamine (n-C14:0) transporter via facilitated diffusion (periplasm)
   2-Acyl-sn-glycero-3-phosphoethanolamine (n-C14:0) [periplasm] -> 2-Acyl-sn-glycero-3-phosphoethanolamine (n-C14:0) [cytosol]

5. 2-Acyl-sn-glycero-3-phosphoethanolamine (n-C14:1) transporter via facilitated diffusion (periplasm)
   2-Acyl-sn-glycero-3-phosphoethanolamine (n-C14:1) [periplasm] -> 2-Acyl-sn-glycero-3-phosphoethanolamine (n-C14:1) [cytosol]

6. 2-Acyl-sn-glycero-3-phosphoethanolamine (n-C16:0) transporter via facilitated diffusion (periplasm)
   2-Acyl-sn-glycero-3-phosphoethanolamine (n-C16:0) [periplasm] -> 2-Acyl-sn-glycero-3-phosphoethanolamine (n-C16:0) [cytosol]

7. 2-Acyl-sn-glycero-3-phosphoethanolamine (n-C16:1) transporter via facilitated diffusion (periplasm)
   2-Acyl-sn-glycero-3-phosphoethanolamine (n-C16:1) [periplasm] -> 2-Acyl-sn-glycero-3-phosphoethanolamine (n-C16:1) [cytosol]

8. 2-Acyl-sn-glycero-3-phosphoethanolamine (n-C18:0) transporter via facilitated diffusion (periplasm)
   2-Acyl-sn-glycero-3-phosphoethanolamine (n-C18:0) [periplasm] -> 2-Acyl-sn-glycero-3-phosphoethanolamine (n-C18:0) [cytosol]

9. 2-Acyl-sn-glycero-3-phosphoethanolamine (n-C18:1) transporter via facilitated diffusion (periplasm)
   2-Acyl-sn-glycero-3-phosphoethanolamine (n-C18:1) [periplasm] -> 2-Acyl-sn-glycero-3-phosphoethanolamine (n-C18:1) [cytosol]

10. 2-Acyl-sn-glycero-3-phosphoglycerol (n-C12:0) transporter via facilitated diffusion (periplasm)
   2-Acyl-sn-glycero-3-phosphoglycerol (n-C12:0) [periplasm] -> 2-Acyl-sn-glycero-3-phosphoglycerol (n-C12:0) [cytosol]

11. 2-Acyl-sn-glycero-3-phosphoglycerol (n-C14:0) transporter via facilitated diffusion (periplasm)
   2-Acyl-sn-glycero-3-phosphoglycerol (n-C14:0) [periplasm] -> 2-Acyl-sn-glycero-3-phosphoglycerol (n-C14:0) [cytosol]

12. 2-Acyl-sn-glycero-3-phosphoglycerol (n-C14:1) transporter via facilitated diffusion (periplasm)
   2-Acyl-sn-glycero-3-phosphoglycerol (n-C14:1) [periplasm] -> 2-Acyl-sn-glycero-3-phosphoglycerol (n-C14:1) [cytosol]

13. 2-Acyl-sn-glycero-3-phosphoglycerol (n-C16:0) transporter via facilitated diffusion (periplasm)
   2-Acyl-sn-glycero-3-phosphoglycerol (n-C16:0) [periplasm] -> 2-Acyl-sn-glycero-3-phosphoglycerol (n-C16:0) [cytosol]

14. 2-Acyl-sn-glycero-3-phosphoglycerol (n-C18:0) transporter via facilitated diffusion (periplasm)
   2-Acyl-sn-glycero-3-phosphoglycerol (n-C18:0) [periplasm] -> 2-Acyl-sn-glycero-3-phosphoglycerol (n-C18:0) [cytosol]

15. 2-Acyl-sn-glycero-3-phosphoglycerol (n-C18:1) transporter via facilitated diffusion (periplasm)
   2-Acyl-sn-glycero-3-phosphoglycerol (n-C18:1) [periplasm] -> 2-Acyl-sn-glycero-3-phosphoglycerol (n-C18:1) [cytosol]

16. 2DHGLCNkt tpp
   H+ [periplasm] + 2-Dehydro-D-gluconate [periplasm] -> H+ [cytosol] + 2-Dehydro-D-gluconate [cytosol]

17. 4-hydroxybenzoaldehyde transport in via proton symport  (periplasm)
   H+ [periplasm] + 4-Hydroxybenzaldehyde [periplasm] -> H+ [cytosol] + 4-Hydroxybenzaldehyde [cytosol]

18. 4 hydroxyphenylacetate transport in via proton symport periplasm
   H+ [periplasm] + 4-Hydroxyphenylacetate [periplasm] -> H+ [cytosol] + 4-Hydroxyphenylacetate [cytosol]
   Genes: ACSCB5_RS01160 [WP_010356750_1]

19. 5-Dehydro-D-gluconate transport via proton symport, reversible (periplasm)
   5-Dehydro-D-gluconate [periplasm] + H+ [periplasm] <-> 5-Dehydro-D-gluconate [cytosol] + H+ [cytosol]
   Genes: ACSCB5_RS46855 [WP_010356976_1]

20. Acetate reversible transport via proton symport (periplasm)
   Acetate [periplasm] + H+ [periplasm] <-> Acetate [cytosol] + H+ [cytosol]
   Genes: ACSCB5_RS25165 [WP_010355413_1]

21. Adenine transport via proton symport (reversible) (periplasm)
   Adenine [periplasm] + H+ [periplasm] <-> Adenine [cytosol] + H+ [cytosol]
   Genes: ACSCB5_RS39355 [WP_010351250_1]

22. Adenosine transport in via proton symport (periplasm)
   Adenosine [periplasm] + H+ [periplasm] <-> Adenosine [cytosol] + H+ [cytosol]

23. 2-oxoglutarate reversible transport via symport (periplasm)
   2-Oxoglutarate [periplasm] + H+ [periplasm] <-> 2-Oxoglutarate [cytosol] + H+ [cytosol]
   Genes: ACSCB5_RS26190 [WP_010355200_1]

24. D-alanyl-D-alanine (DalaDala) transport via ABC system (periplasm)
   ATP [cytosol] + H2O [cytosol] + D-Alanyl-D-alanine [periplasm] -> ADP [cytosol] + D-Alanyl-D-alanine [cytosol] + H+ [cytosol] + Phosphate [cytosol]
   Genes: ACSCB5_RS10590 [WP_010350552_1] and ACSCB5_RS10620 [WP_010350558_1] and ACSCB5_RS10625 [WP_010350559_1] and ACSCB5_RS10645 [WP_010350563_1] and ACSCB5_RS32345 [WP_010360999_1]

25. Allantoin transport in via proton symport (periplasm)
   Allantoin [periplasm] + H+ [periplasm] <-> Allantoin [cytosol] + H+ [cytosol]
   Genes: ACSCB5_RS20160 [WP_010358693_1]

26. L-asparagine reversible transport via proton symport (periplasm)
   L-Asparagine [periplasm] + H+ [periplasm] <-> L-Asparagine [cytosol] + H+ [cytosol]
   Genes: ACSCB5_RS47180 [WP_010352842_1]

27. Arsenite transporter via sodium antiport (periplasm)
   Arsenite [cytosol] + Sodium [periplasm] -> Sodium [cytosol] + Arsenite [periplasm]
   Genes: ACSCB5_RS29120 [WP_040837265_1]

28. Arsenite efflux via ATP hydrolysis (periplasm), EC 3.6.3.16
   Arsenite [cytosol] + ATP [cytosol] + H2O [cytosol] -> ADP [cytosol] + H+ [cytosol] + Phosphate [cytosol] + Arsenite [periplasm]
   Genes: ACSCB5_RS27510 [WP_010354545_1]

29. Aspartate transport via proton symport (2 H) (periplasm)
   L-Aspartate [periplasm] + 2 H+ [periplasm] -> L-Aspartate [cytosol] + 2 H+ [cytosol]
   Genes: ACSCB5_RS25165 [WP_010355413_1]

30. Butanol transport via proton symport (periplasm)
   H+ [periplasm] + Butanol [periplasm] <-> H+ [cytosol] + Butanol [cytosol]

31. Butanesulfonate transport via ABC system (periplasm)
   ATP [cytosol] + H2O [cytosol] + Butanesulfonate [periplasm] -> ADP [cytosol] + Butanesulfonate [cytosol] + H+ [cytosol] + Phosphate [cytosol]
   Genes: (ACSCB5_RS04860 [WP_010350976_1] and ACSCB5_RS04855 [WP_010350977_1] and ACSCB5_RS04850 [WP_010350978_1]) or (ACSCB5_RS47275 [WP_010352861_1] and ACSCB5_RS47285 [WP_010352863_1] and ACSCB5_RS25190 [WP_010355407_1]) or (ACSCB5_RS47280 [WP_010352862_1] and ACSCB5_RS47285 [WP_010352863_1] and ACSCB5_RS25195 [WP_010355406_1]) or (ACSCB5_RS47280 [WP_010352862_1] and ACSCB5_RS25195 [WP_010355406_1] and ACSCB5_RS25185 [WP_010355408_1])

32. Butyrate transport via proton symport, reversible (periplasm)
   Butyrate (n-C4:0) [periplasm] + H+ [periplasm] <-> Butyrate (n-C4:0) [cytosol] + H+ [cytosol]

33. Benzyl alcohol transport in via proton symport (periplasm)
   H+ [periplasm] + Benzyl alcohol [periplasm] -> H+ [cytosol] + Benzyl alcohol [cytosol]

34. Benzoate transport in via proton symport (periplasm)
   H+ [periplasm] + Benzoate [periplasm] -> H+ [cytosol] + Benzoate [cytosol]
   Genes: WP_010354335.1 or ACSCB5_RS25165 [WP_010355413_1]

35. Calcium transport via ABC system (periplasm), EC 3.6.3.8
   ATP [cytosol] + H2O [cytosol] + Calcium [periplasm] -> ADP [cytosol] + Calcium [cytosol] + H+ [cytosol] + Phosphate [cytosol]
   Genes: ACSCB5_RS39365 [WP_010351248_1]

36. Cellobiose transport via PEPPyr PTS
   Phosphoenolpyruvate [cytosol] + Cellobiose [extracellular space] -> Pyruvate [cytosol] + 6pgg c [cytosol]

37. L-Cysteinylglycine (Cys-Gly) transport via ABC system (periplasm)
   ATP [cytosol] + H2O [cytosol] + Cys-Gly [periplasm] -> ADP [cytosol] + Cys-Gly [cytosol] + H+ [cytosol] + Phosphate [cytosol]
   Genes: ACSCB5_RS10590 [WP_010350552_1] and ACSCB5_RS10620 [WP_010350558_1] and ACSCB5_RS10625 [WP_010350559_1] and ACSCB5_RS10645 [WP_010350563_1] and ACSCB5_RS32345 [WP_010360999_1]

38. CITt kt
   Citrate [periplasm] + H+ [periplasm] -> Citrate [cytosol] + H+ [cytosol]
   Genes: ACSCB5_RS27100 [WP_010353703_1] or ACSCB5_RS21740 [WP_010354359_1]

39. CO2 transporter via diffusion (periplasm)
   CO2 [periplasm] <-> CO2 [cytosol]
   Genes: none (spontaneous)

40. D-carnitine outward transport (H+ antiport)
   D-Carnitine [periplasm] + H+ [periplasm] <-> D-Carnitine [cytosol] + H+ [cytosol]
   Genes: ACSCB5_RS27100 [WP_010353703_1]

41. L-carnitine outward transport (H+ antiport)
   L-Carnitine [periplasm] + H+ [periplasm] <-> L-Carnitine [cytosol] + H+ [cytosol]
   Genes: ACSCB5_RS27100 [WP_010353703_1]

42. Crotonobetaine transport via ABC system (periplasm)
   ATP [cytosol] + H2O [cytosol] + Crotonobetaine [periplasm] -> ADP [cytosol] + Crotonobetaine [cytosol] + H+ [cytosol] + Phosphate [cytosol]

43. Cronobetaine outward transport (H+ antiport)
   Crotonobetaine [periplasm] + H+ [periplasm] <-> Crotonobetaine [cytosol] + H+ [cytosol]
   Genes: ACSCB5_RS27100 [WP_010353703_1]

44. Cytidine transport in via proton symport (periplasm)
   Cytidine [periplasm] + H+ [periplasm] <-> Cytidine [cytosol] + H+ [cytosol]

45. D-alanine transport in via proton symport (periplasm)
   D-Alanine [periplasm] + H+ [periplasm] -> D-Alanine [cytosol] + H+ [cytosol]

46. D-arabinose transport via proton antiport (periplasm)
   H+ [periplasm] + D Arabinose [cytosol] -> H+ [cytosol] + D Arabinose [periplasm]
   Genes: ACSCB5_RS35760 [WP_010350134_1] or WP_029184196.1

47. D-lactate transport via proton symport (periplasm)
   H+ [periplasm] + D-Lactate [periplasm] <-> H+ [cytosol] + D-Lactate [cytosol]
   Genes: ACSCB5_RS44460 [WP_010358750_1]

48. Ethanesulfonate transport via ABC system (periplasm)
   ATP [cytosol] + H2O [cytosol] + Ethanesulfonate [periplasm] -> ADP [cytosol] + Ethanesulfonate [cytosol] + H+ [cytosol] + Phosphate [cytosol]
   Genes: (ACSCB5_RS04860 [WP_010350976_1] and ACSCB5_RS04855 [WP_010350977_1] and ACSCB5_RS04850 [WP_010350978_1]) or (ACSCB5_RS47275 [WP_010352861_1] and ACSCB5_RS47285 [WP_010352863_1] and ACSCB5_RS25190 [WP_010355407_1]) or (ACSCB5_RS47280 [WP_010352862_1] and ACSCB5_RS47285 [WP_010352863_1] and ACSCB5_RS25195 [WP_010355406_1]) or (ACSCB5_RS47280 [WP_010352862_1] and ACSCB5_RS25195 [WP_010355406_1] and ACSCB5_RS25185 [WP_010355408_1]) or (ACSCB5_RS25195 [WP_010355406_1] and ACSCB5_RS25190 [WP_010355407_1] and ACSCB5_RS25185 [WP_010355408_1])

49. Ethanol reversible transport via diffusion (periplasm)
   Ethanol [periplasm] <-> Ethanol [cytosol]
   Genes: none (spontaneous)

50. Iron (II) transport via ABC system (GTP) (periplasm)
   GTP [cytosol] + H2O [cytosol] + Fe2+ [periplasm] -> Fe2+ [cytosol] + GDP [cytosol] + H+ [cytosol] + Phosphate [cytosol]
   Genes: obgE [WP_010355337_1]

51. Iron (III) transport via ABC system (GTP) (periplasm)
   GTP [cytosol] + H2O [cytosol] + Fe3+ [periplasm] -> Fe3+ [cytosol] + GDP [cytosol] + H+ [cytosol] + Phosphate [cytosol]
   Genes: obgE [WP_010355337_1]

52. Enterochelin transport2 via ABC system periplasm
   ATP [cytosol] + Enterochelin [cytosol] + H2O [cytosol] -> ADP [cytosol] + H+ [cytosol] + Phosphate [cytosol] + Enterochelin [periplasm]
   Genes: ACSCB5_RS35930 [WP_010350166_1]

53. Enterochelin transport (secretion)
   Enterochelin [cytosol] + H+ [periplasm] -> H+ [cytosol] + Enterochelin [periplasm]
   Genes: ACSCB5_RS18595 [WP_010358584_1]

54. Fumarate transport via proton symport (2 H) (periplasm)
   Fumarate [periplasm] + 2 H+ [periplasm] -> Fumarate [cytosol] + 2 H+ [cytosol]
   Genes: ACSCB5_RS25165 [WP_010355413_1]

55. Sn-glycerol-3-phosphoethanolamine transport via ABC system (periplasm)
   ATP [cytosol] + H2O [cytosol] + Sn-Glycero-3-phosphoethanolamine [periplasm] -> ADP [cytosol] + Sn-Glycero-3-phosphoethanolamine [cytosol] + H+ [cytosol] + Phosphate [cytosol]
   Genes: (ACSCB5_RS04730 [WP_010351003_1] and ACSCB5_RS04555 [WP_010351045_1] and ACSCB5_RS32690 [WP_010357427_1] and ACSCB5_RS39625 [WP_050987137_1]) or (ACSCB5_RS20710 [WP_010352419_1] and ACSCB5_RS47240 [WP_010352854_1] and ACSCB5_RS21760 [WP_010356826_1] and ACSCB5_RS39625 [WP_050987137_1]) or (ACSCB5_RS47240 [WP_010352854_1] and ACSCB5_RS47505 [WP_010352906_1] and ACSCB5_RS21760 [WP_010356826_1] and ACSCB5_RS02105 [WP_010357609_1]) or (ACSCB5_RS47240 [WP_010352854_1] and ACSCB5_RS21760 [WP_010356826_1] and ACSCB5_RS02105 [WP_010357609_1] and ACSCB5_RS39625 [WP_050987137_1])

56. Sn-glycerol-3-phosphoglycerol transport via ABC system (periplasm)
   ATP [cytosol] + H2O [cytosol] + Glycerophosphoglycerol [periplasm] -> ADP [cytosol] + Glycerophosphoglycerol [cytosol] + H+ [cytosol] + Phosphate [cytosol]
   Genes: (ACSCB5_RS04730 [WP_010351003_1] and ACSCB5_RS04555 [WP_010351045_1] and ACSCB5_RS32690 [WP_010357427_1] and ACSCB5_RS39625 [WP_050987137_1]) or (ACSCB5_RS20710 [WP_010352419_1] and ACSCB5_RS47240 [WP_010352854_1] and ACSCB5_RS21760 [WP_010356826_1] and ACSCB5_RS39625 [WP_050987137_1]) or (ACSCB5_RS47240 [WP_010352854_1] and ACSCB5_RS47505 [WP_010352906_1] and ACSCB5_RS21760 [WP_010356826_1] and ACSCB5_RS02105 [WP_010357609_1]) or (ACSCB5_RS47240 [WP_010352854_1] and ACSCB5_RS21760 [WP_010356826_1] and ACSCB5_RS02105 [WP_010357609_1] and ACSCB5_RS39625 [WP_050987137_1])

57. D-galactose transport in via proton symport (periplasm)
   D-Galactose [periplasm] + H+ [periplasm] -> D-Galactose [cytosol] + H+ [cytosol]
   Genes: ACSCB5_RS20715 [WP_010352418_1] or ACSCB5_RS07665 [WP_050987332_1]

58. D-galacturonate transport via proton symport, reversible (periplasm)
   D-Galacturonate [periplasm] + H+ [periplasm] <-> D-Galacturonate [cytosol] + H+ [cytosol]
   Genes: ACSCB5_RS24325 [WP_010354049_1]

59. D-gluconate transport via proton symport, reversible (periplasm)
   D-Gluconate [periplasm] + H+ [periplasm] <-> D-Gluconate [cytosol] + H+ [cytosol]
   Genes: ACSCB5_RS21925 [WP_010350378_1] or ACSCB5_RS01180 [WP_010356744_1] or ACSCB5_RS46855 [WP_010356976_1]

60. D-glucose transport in via proton symport (periplasm)
   D-Glucose [periplasm] + H+ [periplasm] -> D-Glucose [cytosol] + H+ [cytosol]
   Genes: ACSCB5_RS20715 [WP_010352418_1] or ACSCB5_RS07290 [WP_010353867_1] or ACSCB5_RS07665 [WP_050987332_1]

61. D-glucuronate transport via proton symport, reversible (periplasm)
   D-Glucuronate [periplasm] + H+ [periplasm] <-> D-Glucuronate [cytosol] + H+ [cytosol]
   Genes: ACSCB5_RS24325 [WP_010354049_1]

62. L-glutamine transport via ABC system (periplasm), EC 3.6.3.21
   ATP [cytosol] + H2O [cytosol] + L-Glutamine [periplasm] -> ADP [cytosol] + L-Glutamine [cytosol] + H+ [cytosol] + Phosphate [cytosol]
   Genes: (ACSCB5_RS25335 [WP_010357866_1] and ACSCB5_RS09850 [WP_029183836_1]) or (ACSCB5_RS09840 [WP_010353589_1] and ACSCB5_RS46440 [WP_010357080_1] and ACSCB5_RS09850 [WP_029183836_1])

63. Glycine betaine transport via proton symport (periplasm)
   Glycine betaine [periplasm] + H+ [periplasm] -> Glycine betaine [cytosol] + H+ [cytosol]
   Genes: ACSCB5_RS27100 [WP_010353703_1]

64. Sn-Glycerol 2-phosphate transport via ABC system (periplasm)
   ATP [cytosol] + H2O [cytosol] + Glycerol 2-phosphate [periplasm] -> ADP [cytosol] + Glycerol 2-phosphate [cytosol] + H+ [cytosol] + Phosphate [cytosol]
   Genes: (ACSCB5_RS20710 [WP_010352419_1] and ACSCB5_RS47240 [WP_010352854_1] and ACSCB5_RS21760 [WP_010356826_1] and ACSCB5_RS39625 [WP_050987137_1]) or (ACSCB5_RS47240 [WP_010352854_1] and ACSCB5_RS21760 [WP_010356826_1] and ACSCB5_RS02105 [WP_010357609_1] and ACSCB5_RS39625 [WP_050987137_1])

65. Sn-Glycerol 3-phosphate transport via ABC system (periplasm), EC 3.6.3.20
   ATP [cytosol] + H2O [cytosol] + Glycerol 3-phosphate [periplasm] -> ADP [cytosol] + Glycerol 3-phosphate [cytosol] + H+ [cytosol] + Phosphate [cytosol]
   Genes: (ACSCB5_RS04730 [WP_010351003_1] and ACSCB5_RS04555 [WP_010351045_1] and ACSCB5_RS32690 [WP_010357427_1] and ACSCB5_RS39625 [WP_050987137_1]) or (ACSCB5_RS20710 [WP_010352419_1] and ACSCB5_RS47240 [WP_010352854_1] and ACSCB5_RS21760 [WP_010356826_1] and ACSCB5_RS39625 [WP_050987137_1]) or (ACSCB5_RS47240 [WP_010352854_1] and ACSCB5_RS47505 [WP_010352906_1] and ACSCB5_RS21760 [WP_010356826_1] and ACSCB5_RS02105 [WP_010357609_1]) or (ACSCB5_RS47240 [WP_010352854_1] and ACSCB5_RS21760 [WP_010356826_1] and ACSCB5_RS02105 [WP_010357609_1] and ACSCB5_RS39625 [WP_050987137_1])

66. Glycolate transport via proton symport, reversible (periplasm)
   Glycolate [periplasm] + H+ [periplasm] <-> Glycolate [cytosol] + H+ [cytosol]
   Genes: ACSCB5_RS44460 [WP_010358750_1]

67. Glycerol transport via channel (periplasm)
   Glycerol [cytosol] <-> Glycerol [periplasm]
   Genes: none (spontaneous)

68. Guanosine transport in via proton symport (periplasm)
   Guanosine [periplasm] + H+ [periplasm] -> Guanosine [cytosol] + H+ [cytosol]

69. H2O transport via diffusion (periplasm)
   H2O [periplasm] <-> H2O [cytosol]
   Genes: none (spontaneous)

70. Hexanoate transport via proton symport, reversible (periplasm)
   H+ [periplasm] + Hexanoate (n-C6:0) [periplasm] <-> H+ [cytosol] + Hexanoate (n-C6:0) [cytosol]

71. L-histidine transport via ABC system (periplasm), EC 3.6.3.21
   ATP [cytosol] + H2O [cytosol] + L-Histidine [periplasm] -> ADP [cytosol] + H+ [cytosol] + L-Histidine [cytosol] + Phosphate [cytosol]
   Genes: ACSCB5_RS25335 [WP_010357866_1] and ACSCB5_RS09850 [WP_029183836_1]

72. ICITt kt
   H+ [periplasm] + Isocitrate [periplasm] <-> H+ [cytosol] + Isocitrate [cytosol]
   Genes: ACSCB5_RS27100 [WP_010353703_1] or ACSCB5_RS21740 [WP_010354359_1]

73. L-idonate transport via proton symport, reversible (periplasm), EC 3.6.3
   H+ [periplasm] + L-Idonate [periplasm] <-> H+ [cytosol] + L-Idonate [cytosol]
   Genes: ACSCB5_RS46855 [WP_010356976_1]

74. Na+/myo-inositol symporter (periplasm)
   Myo-Inositol [periplasm] + Sodium [periplasm] -> Myo-Inositol [cytosol] + Sodium [cytosol]
   Genes: ACSCB5_RS38185 [WP_010354904_1]

75. Isethionate transport via ABC system (periplasm)
   ATP [cytosol] + H2O [cytosol] + Isethionic acid [periplasm] -> ADP [cytosol] + H+ [cytosol] + Isethionic acid [cytosol] + Phosphate [cytosol]
   Genes: (ACSCB5_RS04860 [WP_010350976_1] and ACSCB5_RS04855 [WP_010350977_1] and ACSCB5_RS04850 [WP_010350978_1]) or (ACSCB5_RS47275 [WP_010352861_1] and ACSCB5_RS47285 [WP_010352863_1] and ACSCB5_RS25190 [WP_010355407_1]) or (ACSCB5_RS47280 [WP_010352862_1] and ACSCB5_RS47285 [WP_010352863_1] and ACSCB5_RS25195 [WP_010355406_1]) or (ACSCB5_RS47280 [WP_010352862_1] and ACSCB5_RS25195 [WP_010355406_1] and ACSCB5_RS25185 [WP_010355408_1]) or (ACSCB5_RS25195 [WP_010355406_1] and ACSCB5_RS25190 [WP_010355407_1] and ACSCB5_RS25185 [WP_010355408_1])

76. Lactose transport via proton aniport (periplasm)
   Lactose [cytosol] + H+ [periplasm] -> H+ [cytosol] + Lactose [periplasm]
   Genes: WP_029184196.1 or WP_086013946.1

77. L-lactate reversible transport via proton symport (periplasm)
   H+ [periplasm] + L-Lactate [periplasm] <-> H+ [cytosol] + L-Lactate [cytosol]
   Genes: ACSCB5_RS44460 [WP_010358750_1]

78. Malate transport via proton symport (2 H) (periplasm)
   2 H+ [periplasm] + L-Malate [periplasm] -> 2 H+ [cytosol] + L-Malate [cytosol]
   Genes: ACSCB5_RS25165 [WP_010355413_1]

79. Methanol reversible transport via diffusion (periplasm)
   Methanol [periplasm] <-> Methanol [cytosol]
   Genes: none (spontaneous)

80. Methanesulfonate transport via ABC system (periplasm)
   ATP [cytosol] + H2O [cytosol] + Methanesulfonate [periplasm] -> ADP [cytosol] + H+ [cytosol] + Methanesulfonate [cytosol] + Phosphate [cytosol]
   Genes: (ACSCB5_RS04860 [WP_010350976_1] and ACSCB5_RS04855 [WP_010350977_1] and ACSCB5_RS04850 [WP_010350978_1]) or (ACSCB5_RS47275 [WP_010352861_1] and ACSCB5_RS47285 [WP_010352863_1] and ACSCB5_RS25190 [WP_010355407_1]) or (ACSCB5_RS47280 [WP_010352862_1] and ACSCB5_RS47285 [WP_010352863_1] and ACSCB5_RS25195 [WP_010355406_1]) or (ACSCB5_RS47280 [WP_010352862_1] and ACSCB5_RS25195 [WP_010355406_1] and ACSCB5_RS25185 [WP_010355408_1]) or (ACSCB5_RS25195 [WP_010355406_1] and ACSCB5_RS25190 [WP_010355407_1] and ACSCB5_RS25185 [WP_010355408_1])

81. Nitrate transport in via proton symport (periplasm)
   H+ [periplasm] + Nitrate [periplasm] -> H+ [cytosol] + Nitrate [cytosol]

82. Oxaloacetate transport via proton symport 2 H  periplasm
   2 H+ [periplasm] + Oxaloacetate [periplasm] -> 2 H+ [cytosol] + Oxaloacetate [cytosol]
   Genes: ACSCB5_RS25165 [WP_010355413_1] or WP_050987142.1

83. Orotate transport via proton symport (2 H) (periplasm)
   2 H+ [periplasm] + Orotate [periplasm] -> 2 H+ [cytosol] + Orotate [cytosol]
   Genes: ACSCB5_RS25165 [WP_010355413_1]

84. Oxalate:Formate antiporter (periplasm)
   Formate [cytosol] + Oxalate [periplasm] <-> Oxalate [cytosol] + Formate [periplasm]
   Genes: ACSCB5_RS03100 [WP_010358046_1]

85. Phosphatidate transport via ABC system (n-C12:0, periplasm)
   ATP [cytosol] + H2O [cytosol] + 1,2-didodecanoyl-sn-glycerol 3-phosphate [cytosol] -> ADP [cytosol] + H+ [cytosol] + Phosphate [cytosol] + 1,2-didodecanoyl-sn-glycerol 3-phosphate [periplasm]
   Genes: ACSCB5_RS17185 [WP_010354787_1]

86. Phosphatidate transport via ABC system (n-C14:0, periplasm)
   ATP [cytosol] + H2O [cytosol] + 1,2-ditetradecanoyl-sn-glycerol 3-phosphate [cytosol] -> ADP [cytosol] + H+ [cytosol] + Phosphate [cytosol] + 1,2-ditetradecanoyl-sn-glycerol 3-phosphate [periplasm]
   Genes: ACSCB5_RS17185 [WP_010354787_1]

87. Phosphatidate transport via ABC system (n-C16:0, periplasm)
   ATP [cytosol] + H2O [cytosol] + 1,2-dihexadecanoyl-sn-glycerol 3-phosphate [cytosol] -> ADP [cytosol] + H+ [cytosol] + Phosphate [cytosol] + 1,2-dihexadecanoyl-sn-glycerol 3-phosphate [periplasm]
   Genes: ACSCB5_RS17185 [WP_010354787_1]

88. Phosphatidate transport via ABC system (n-C16:1, periplasm)
   ATP [cytosol] + H2O [cytosol] + 1,2-dihexadec-9-enoyl-sn-glycerol 3-phosphate [cytosol] -> ADP [cytosol] + H+ [cytosol] + Phosphate [cytosol] + 1,2-dihexadec-9-enoyl-sn-glycerol 3-phosphate [periplasm]
   Genes: ACSCB5_RS17185 [WP_010354787_1]

89. Phosphatidate transport via ABC system (n-C18:0, periplasm)
   ATP [cytosol] + H2O [cytosol] + 1,2-dioctadecanoyl-sn-glycerol 3-phosphate [cytosol] -> ADP [cytosol] + H+ [cytosol] + Phosphate [cytosol] + 1,2-dioctadecanoyl-sn-glycerol 3-phosphate [periplasm]
   Genes: ACSCB5_RS17185 [WP_010354787_1]

90. Phosphatidate transport via ABC system (n-C18:1, periplasm)
   ATP [cytosol] + H2O [cytosol] + 1,2-dioctadec-11-enoyl-sn-glycerol 3-phosphate [cytosol] -> ADP [cytosol] + H+ [cytosol] + Phosphate [cytosol] + 1,2-dioctadec-11-enoyl-sn-glycerol 3-phosphate [periplasm]
   Genes: ACSCB5_RS17185 [WP_010354787_1]

91. Phenylacetic acid transport via sodium symport MSF
   Sodium [periplasm] + Phenylacetic acid [periplasm] <-> Sodium [cytosol] + Phenylacetic acid [cytosol]

92. Phosphatidylethanolamine transport via ABC system (n-C12:0, periplasm)
   ATP [cytosol] + H2O [cytosol] + Phosphatidylethanolamine (didodecanoyl, n-C12:0) [cytosol] -> ADP [cytosol] + H+ [cytosol] + Phosphate [cytosol] + Phosphatidylethanolamine (didodecanoyl, n-C12:0) [periplasm]
   Genes: ACSCB5_RS39245 [WP_010351273_1] or ACSCB5_RS17185 [WP_010354787_1]

93. Phosphatidylethanolamine transport via ABC system (n-C14:0, periplasm)
   ATP [cytosol] + H2O [cytosol] + Phosphatidylethanolamine (ditetradecanoyl, n-C14:0) [cytosol] -> ADP [cytosol] + H+ [cytosol] + Phosphate [cytosol] + Phosphatidylethanolamine (ditetradecanoyl, n-C14:0) [periplasm]
   Genes: ACSCB5_RS17185 [WP_010354787_1]

94. Phosphatidylethanolamine transport via ABC system (n-C14:1, periplasm)
   ATP [cytosol] + H2O [cytosol] + Phosphatidylethanolamine (ditetradec-7-enoyl, n-C14:1) [cytosol] -> ADP [cytosol] + H+ [cytosol] + Phosphate [cytosol] + Phosphatidylethanolamine (ditetradec-7-enoyl, n-C14:1) [periplasm]
   Genes: ACSCB5_RS17185 [WP_010354787_1]

95. Phosphatidylethanolamine transport via ABC system (n-C16:0, periplasm)
   ATP [cytosol] + H2O [cytosol] + Phosphatidylethanolamine (dihexadecanoyl, n-C16:0) [cytosol] -> ADP [cytosol] + H+ [cytosol] + Phosphate [cytosol] + Phosphatidylethanolamine (dihexadecanoyl, n-C16:0) [periplasm]
   Genes: ACSCB5_RS39245 [WP_010351273_1] or ACSCB5_RS17185 [WP_010354787_1]

96. Phosphatidylethanolamine transport via ABC system (n-C16:1, periplasm)
   ATP [cytosol] + H2O [cytosol] + Phosphatidylethanolamine (dihexadec-9enoyl, n-C16:1) [cytosol] -> ADP [cytosol] + H+ [cytosol] + Phosphate [cytosol] + Phosphatidylethanolamine (dihexadec-9enoyl, n-C16:1) [periplasm]
   Genes: ACSCB5_RS39245 [WP_010351273_1] or ACSCB5_RS17185 [WP_010354787_1]

97. Phosphatidylethanolamine transport via ABC system (n-C18:0, periplasm)
   ATP [cytosol] + H2O [cytosol] + Phosphatidylethanolamine (dioctadecanoyl, n-C18:0) [cytosol] -> ADP [cytosol] + H+ [cytosol] + Phosphate [cytosol] + Phosphatidylethanolamine (dioctadecanoyl, n-C18:0) [periplasm]
   Genes: ACSCB5_RS39245 [WP_010351273_1] or ACSCB5_RS17185 [WP_010354787_1]

98. Phosphatidylethanolamine transport via ABC system (n-C18:1, periplasm)
   ATP [cytosol] + H2O [cytosol] + Phosphatidylethanolamine (dioctadec-11-enoyl, n-C18:1) [cytosol] -> ADP [cytosol] + H+ [cytosol] + Phosphate [cytosol] + Phosphatidylethanolamine (dioctadec-11-enoyl, n-C18:1) [periplasm]
   Genes: ACSCB5_RS39245 [WP_010351273_1] or ACSCB5_RS17185 [WP_010354787_1]

99. Phosphatidylglycerol transport via ABC system (n-C12:0, periplasm)
   ATP [cytosol] + H2O [cytosol] + Phosphatidylglycerol (didodecanoyl, n-C12:0) [cytosol] -> ADP [cytosol] + H+ [cytosol] + Phosphate [cytosol] + Phosphatidylglycerol (didodecanoyl, n-C12:0) [periplasm]
   Genes: ACSCB5_RS17185 [WP_010354787_1]

100. Phosphatidylglycerol transport via ABC system (n-C14:0, periplasm)
   ATP [cytosol] + H2O [cytosol] + Phosphatidylglycerol (ditetradecanoyl, n-C14:0) [cytosol] -> ADP [cytosol] + H+ [cytosol] + Phosphate [cytosol] + Phosphatidylglycerol (ditetradecanoyl, n-C14:0) [periplasm]
   Genes: ACSCB5_RS17185 [WP_010354787_1]

101. Phosphatidylglycerol transport via ABC system (n-C14:1, periplasm)
   ATP [cytosol] + H2O [cytosol] + Phosphatidylglycerol (ditetradec-7-enoyl, n-C14:1) [cytosol] -> ADP [cytosol] + H+ [cytosol] + Phosphate [cytosol] + Phosphatidylglycerol (ditetradec-7-enoyl, n-C14:1) [periplasm]
   Genes: ACSCB5_RS17185 [WP_010354787_1]

102. Phosphatidylglycerol transport via ABC system (n-C16:0, periplasm)
   ATP [cytosol] + H2O [cytosol] + Phosphatidylglycerol (dihexadecanoyl, n-C16:0) [cytosol] -> ADP [cytosol] + H+ [cytosol] + Phosphate [cytosol] + Phosphatidylglycerol (dihexadecanoyl, n-C16:0) [periplasm]
   Genes: ACSCB5_RS17185 [WP_010354787_1]

103. Phosphatidylglycerol transport via ABC system (n-C18:0, periplasm)
   ATP [cytosol] + H2O [cytosol] + Phosphatidylglycerol (dioctadecanoyl, n-C18:0) [cytosol] -> ADP [cytosol] + H+ [cytosol] + Phosphate [cytosol] + Phosphatidylglycerol (dioctadecanoyl, n-C18:0) [periplasm]
   Genes: ACSCB5_RS17185 [WP_010354787_1]

104. Phosphatidylglycerol transport via ABC system (n-C18:1, periplasm)
   ATP [cytosol] + H2O [cytosol] + Phosphatidylglycerol (dioctadec-11-enoyl, n-C18:1) [cytosol] -> ADP [cytosol] + H+ [cytosol] + Phosphate [cytosol] + Phosphatidylglycerol (dioctadec-11-enoyl, n-C18:1) [periplasm]
   Genes: ACSCB5_RS17185 [WP_010354787_1]

105. Phosphatidylglycerophosphate transport via ABC system (n-C16:0, periplasm)
   ATP [cytosol] + H2O [cytosol] + Phosphatidylglycerophosphate (dihexadecanoyl, n-C16:0) [cytosol] -> ADP [cytosol] + H+ [cytosol] + Phosphate [cytosol] + Phosphatidylglycerophosphate (dihexadecanoyl, n-C16:0) [periplasm]
   Genes: ACSCB5_RS39245 [WP_010351273_1] or ACSCB5_RS17185 [WP_010354787_1]

106. Protoheme transport via ABC system (periplasm), EC 3.6.3.41
   ATP [cytosol] + H2O [cytosol] + Protoheme [cytosol] -> ADP [cytosol] + H+ [cytosol] + Phosphate [cytosol] + Protoheme [periplasm]

107. Inorganic diphosphatase (one proton translocation) (periplasm), EC 3.6.1.1
   H2O [cytosol] + Diphosphate [cytosol] -> 2 Phosphate [cytosol] + H+ [periplasm]
   Genes: ACSCB5_RS14770 [WP_010358426_1]

108. Na+/Propionate symporter (periplasm)
   Sodium [periplasm] + Propionate (n-C3:0) [periplasm] -> Sodium [cytosol] + Propionate (n-C3:0) [cytosol]

109. L-Prolinylglycine (Pro-Gly) transport via ABC system (periplasm)
   ATP [cytosol] + H2O [cytosol] + L-Prolinylglycine [periplasm] -> ADP [cytosol] + H+ [cytosol] + Phosphate [cytosol] + L-Prolinylglycine [cytosol]
   Genes: ACSCB5_RS10590 [WP_010350552_1] and ACSCB5_RS10620 [WP_010350558_1] and ACSCB5_RS10625 [WP_010350559_1] and ACSCB5_RS10645 [WP_010350563_1] and ACSCB5_RS32345 [WP_010360999_1]

110. L-proline reversible transport via proton symport (periplasm)
   H+ [periplasm] + L-Proline [periplasm] <-> H+ [cytosol] + L-Proline [cytosol]
   Genes: ACSCB5_RS27100 [WP_010353703_1]

111. Putrescine transport via ABC system (periplasm), EC 3.6.3.31
   ATP [cytosol] + H2O [cytosol] + Putrescine [periplasm] -> ADP [cytosol] + H+ [cytosol] + Phosphate [cytosol] + Putrescine [cytosol]
   Genes: WP_010360235.1 or (ACSCB5_RS47010 [WP_010352806_1] and ACSCB5_RS47015 [WP_010352807_1] and ACSCB5_RS47005 [WP_050987196_1] and WP_078480702.1)

112. Putrescine transport in via proton symport
   H+ [periplasm] + Putrescine [periplasm] -> H+ [cytosol] + Putrescine [cytosol]
   Genes: ACSCB5_RS10895 [WP_010352775_1] or ACSCB5_RS31135 [WP_010359017_1]

113. D-ribose transport via ABC system (periplasm), EC 3.6.3.17
   ATP [cytosol] + H2O [cytosol] + D-Ribose [periplasm] -> ADP [cytosol] + H+ [cytosol] + Phosphate [cytosol] + D-Ribose [cytosol]
   Genes: ACSCB5_RS03075 [WP_029184401_1]

114. Salmochelin S4 transport via ABC system periplasm
   ATP [cytosol] + H2O [cytosol] + Salmochelin-S4 [cytosol] -> ADP [cytosol] + H+ [cytosol] + Phosphate [cytosol] + Salmochelin-S4 [periplasm]
   Genes: ACSCB5_RS35930 [WP_010350166_1]

115. Salicin transport via PEPPyr  periplasm
   Phosphoenolpyruvate [cytosol] + Salicin [periplasm] -> Pyruvate [cytosol] + Salicin 6-phosphate [cytosol]

116. Shikimate transport in via proton symport (periplasm)
   H+ [periplasm] + Shikimate [periplasm] -> H+ [cytosol] + Shikimate [cytosol]
   Genes: WP_010357591.1 or shiA [WP_010357678_1]

117. Succinate transport via proton symport (2 H) (periplasm)
   2 H+ [periplasm] + Succinate [periplasm] -> 2 H+ [cytosol] + Succinate [cytosol]
   Genes: ACSCB5_RS25165 [WP_010355413_1]

118. Sulfoacetate transport via ABC system (periplasm)
   ATP [cytosol] + H2O [cytosol] + Sulfoacetate [periplasm] -> ADP [cytosol] + H+ [cytosol] + Phosphate [cytosol] + Sulfoacetate [cytosol]
   Genes: (ACSCB5_RS04860 [WP_010350976_1] and ACSCB5_RS04855 [WP_010350977_1] and ACSCB5_RS04850 [WP_010350978_1]) or (ACSCB5_RS47275 [WP_010352861_1] and ACSCB5_RS47285 [WP_010352863_1] and ACSCB5_RS25190 [WP_010355407_1]) or (ACSCB5_RS47280 [WP_010352862_1] and ACSCB5_RS47285 [WP_010352863_1] and ACSCB5_RS25195 [WP_010355406_1]) or (ACSCB5_RS47280 [WP_010352862_1] and ACSCB5_RS25195 [WP_010355406_1] and ACSCB5_RS25185 [WP_010355408_1])

119. D Tartrate facilitated transport periplasm
   D-tartrate [periplasm] <-> D-tartrate [cytosol]

120. Taurine transport via ABC system (periplasm), EC 3.6.3.36
   ATP [cytosol] + H2O [cytosol] + Taurine [periplasm] -> ADP [cytosol] + H+ [cytosol] + Phosphate [cytosol] + Taurine [cytosol]
   Genes: (ACSCB5_RS04860 [WP_010350976_1] and ACSCB5_RS04855 [WP_010350977_1] and ACSCB5_RS04850 [WP_010350978_1]) or (ACSCB5_RS25195 [WP_010355406_1] and ACSCB5_RS25190 [WP_010355407_1] and ACSCB5_RS25185 [WP_010355408_1])

121. Thymidine transport in via proton symport (periplasm)
   H+ [periplasm] + Thymidine [periplasm] <-> H+ [cytosol] + Thymidine [cytosol]

122. UHBZ1t LPAREN pp RPAREN
   H+ [periplasm] + 4-Hydroxybenzoate [periplasm] <-> 4-Hydroxybenzoate [cytosol] + H+ [cytosol]
   Genes: ACSCB5_RS29020 [WP_010356094_1]

123. Uridine transport in via proton symport (periplasm)
   H+ [periplasm] + Uridine [periplasm] <-> H+ [cytosol] + Uridine [cytosol]

124. Vanillinproton symport transport
   H+ [periplasm] + Vanillin [periplasm] <-> H+ [cytosol] + Vanillin [cytosol]
   Genes: ACSCB5_RS07665 [WP_050987332_1]

125. Xanthosine transport via proton symport (periplasm)
   H+ [periplasm] + Xanthosine [periplasm] <-> H+ [cytosol] + Xanthosine [cytosol]

126. 4-aminobutyrate transport in via proton symport (periplasm)
   4-Aminobutanoate [periplasm] + H+ [periplasm] -> 4-Aminobutanoate [cytosol] + H+ [cytosol]
   Genes: ACSCB5_RS35030 [WP_010355304_1]

127. 4-aminobutyrate/glutamate antiport (periplasm)
   4-Aminobutanoate [cytosol] + L-Glutamate [periplasm] <-> L-Glutamate [cytosol] + 4-Aminobutanoate [periplasm]

128. L-arabinose transport via proton symport (periplasm)
   L-Arabinose [periplasm] + H+ [periplasm] <-> L-Arabinose [cytosol] + H+ [cytosol]

129. L-arabinose transport via proton antiport (periplasm)
   L-Arabinose [cytosol] + H+ [periplasm] -> H+ [cytosol] + L-Arabinose [periplasm]
   Genes: WP_029184196.1

130. L-arginine transport via ABC system (periplasm), EC 3.6.3.21
   ATP [cytosol] + H2O [cytosol] + L-Arginine [periplasm] -> ADP [cytosol] + L-Arginine [cytosol] + H+ [cytosol] + Phosphate [cytosol]
   Genes: ACSCB5_RS25335 [WP_010357866_1] and ACSCB5_RS09850 [WP_029183836_1]

131. Arginine/agmatine antiport (periplasm)
   Agmatine [cytosol] + L-Arginine [periplasm] <-> L-Arginine [cytosol] + Agmatine [periplasm]
   Genes: ACSCB5_RS04665 [WP_010351019_1]

132. L-arginine transport out via proton antiport (cytoplasm to periplasm)
   L-Arginine [cytosol] + H+ [periplasm] -> H+ [cytosol] + L-Arginine [periplasm]
   Genes: ACSCB5_RS45120 [WP_029184310_1]

133. Arsenate reversible transport via symport (periplasm)
   H+ [periplasm] + Arsenate [periplasm] <-> Arsenate [cytosol] + H+ [cytosol]
   Genes: ACSCB5_RS40410 [WP_010355710_1]

134. Arsenate transporter via sodium antiport (periplasm)
   Arsenate [cytosol] + Sodium [periplasm] -> Sodium [cytosol] + Arsenate [periplasm]
   Genes: ACSCB5_RS29120 [WP_040837265_1]

135. L-cysteine uptake via ABC system (periplasm), EC 3.6.3.21
   ATP [cytosol] + H2O [cytosol] + L-Cysteine [periplasm] -> ADP [cytosol] + L-Cysteine [cytosol] + H+ [cytosol] + Phosphate [cytosol]
   Genes: ACSCB5_RS25340 [WP_010357865_1] and ACSCB5_RS25335 [WP_010357866_1] and ACSCB5_RS48485 [WP_010359792_1]

136. L-cysteine export via facilitated transport
   L-Cysteine [cytosol] -> L-Cysteine [periplasm]
   Genes: ACSCB5_RS35860 [WP_010350152_1]

137. Glutathione export via ABC system (cytoplasm to periplasm)
   ATP [cytosol] + Reduced glutathione [cytosol] + H2O [cytosol] -> ADP [cytosol] + H+ [cytosol] + Phosphate [cytosol] + Reduced glutathione [periplasm]
   Genes: ACSCB5_RS25145 [WP_010355417_1]

138. Reduced glutathione via ABC system (periplasm)
   ATP [cytosol] + H2O [cytosol] + Reduced glutathione [periplasm] -> ADP [cytosol] + Reduced glutathione [cytosol] + H+ [cytosol] + Phosphate [cytosol]
   Genes: ACSCB5_RS26295 [WP_010355179_1] and ACSCB5_RS07910 [WP_010356850_1] and ACSCB5_RS46835 [WP_010356980_1] and ACSCB5_RS10660 [WP_029183391_1]

139. L-lysine transport via ABC system (periplasm), EC 3.6.3.21
   ATP [cytosol] + H2O [cytosol] + L-Lysine [periplasm] -> ADP [cytosol] + H+ [cytosol] + L-Lysine [cytosol] + Phosphate [cytosol]
   Genes: ACSCB5_RS25335 [WP_010357866_1] and ACSCB5_RS09850 [WP_029183836_1]

140. L-lysine transport out via proton antiport (cytoplasm to periplasm)
   L-Lysine [cytosol] + H+ [periplasm] -> H+ [cytosol] + L-Lysine [periplasm]
   Genes: ACSCB5_RS45120 [WP_029184310_1] or ACSCB5_RS25885 [WP_040836997_1]

141. Spermidine transport via ABC system (periplasm), EC 3.6.3.31
   ATP [cytosol] + H2O [cytosol] + Spermidine [periplasm] -> ADP [cytosol] + H+ [cytosol] + Phosphate [cytosol] + Spermidine [cytosol]
   Genes: ACSCB5_RS47010 [WP_010352806_1] and ACSCB5_RS47015 [WP_010352807_1] and ACSCB5_RS47005 [WP_050987196_1] and WP_078480702.1

142. Spermidine transport out via proton antiport (periplasm)
   Spermidine [cytosol] + H+ [periplasm] -> H+ [cytosol] + Spermidine [periplasm]

143. L-threonine efflux transport via proton antiport (periplasm)
   L-Threonine [cytosol] + H+ [periplasm] -> H+ [cytosol] + L-Threonine [periplasm]
   Genes: WP_050987142.1

144. L-threonine reversible transport via proton symport (periplasm)
   H+ [periplasm] + L-Threonine [periplasm] <-> H+ [cytosol] + L-Threonine [cytosol]

Genes: ACSCB5_RS01160, ACSCB5_RS46855, ACSCB5_RS35030, ACSCB5_RS25165, ACSCB5_RS39355, ACSCB5_RS26190, ACSCB5_RS10590, ACSCB5_RS10620, ACSCB5_RS10625, ACSCB5_RS10645, ACSCB5_RS32345, ACSCB5_RS20160, WP_029184196.1, ACSCB5_RS25335, ACSCB5_RS09850, ACSCB5_RS04665, ACSCB5_RS45120, ACSCB5_RS47180, ACSCB5_RS29120, ACSCB5_RS27510, ACSCB5_RS40410, ACSCB5_RS04860, ACSCB5_RS04855, ACSCB5_RS04850, ACSCB5_RS47275, ACSCB5_RS47285, ACSCB5_RS25190, ACSCB5_RS47280, ACSCB5_RS25195, ACSCB5_RS25185, WP_010354335.1, ACSCB5_RS39365, ACSCB5_RS27100, ACSCB5_RS21740, ACSCB5_RS25340, ACSCB5_RS48485, ACSCB5_RS35860, ACSCB5_RS35760, ACSCB5_RS44460, obgE, ACSCB5_RS35930, ACSCB5_RS18595, ACSCB5_RS04730, ACSCB5_RS04555, ACSCB5_RS32690, ACSCB5_RS39625, ACSCB5_RS20710, ACSCB5_RS47240, ACSCB5_RS21760, ACSCB5_RS47505, ACSCB5_RS02105, ACSCB5_RS20715, ACSCB5_RS07665, ACSCB5_RS24325, ACSCB5_RS21925, ACSCB5_RS01180, ACSCB5_RS07290, ACSCB5_RS09840, ACSCB5_RS46440, ACSCB5_RS25145, ACSCB5_RS26295, ACSCB5_RS07910, ACSCB5_RS46835, ACSCB5_RS10660, ACSCB5_RS38185, WP_086013946.1, ACSCB5_RS25885, WP_050987142.1, ACSCB5_RS03100, ACSCB5_RS17185, ACSCB5_RS39245, ACSCB5_RS14770, WP_010360235.1, ACSCB5_RS47010, ACSCB5_RS47015, ACSCB5_RS47005, WP_078480702.1, ACSCB5_RS10895, ACSCB5_RS31135, ACSCB5_RS03075, WP_010357591.1, shiA, ACSCB5_RS29020

Subsystem: Transport, Inner Membrane